Propanoate metabolism in Bacillus sanguinis
Subsystem of 2817476.3 (emmamglass/ProbioticsAndWomensHealth), a genome-scale metabolic model of Bacillus sanguinis. It holds 10 reactions and 16 genes.
The model file names no subsystems; reactions are grouped by the subsystem or pathway that their identifiers have in BiGG, VMH, KEGG or MetaCyc, so a group may be only a fragment of its pathway.
Identifiers like bcr:BCAH187_A2452 are KEGG genes, often of other species, which seem to stand in for this genome's matching genes.

1. (2S,3R)-3-Hydroxybutane-1,2,3-tricarboxylate pyruvate-lyase (rxn31866_c), EC 4.1.3.30
   Methylisocitrate ⇌ Pyruvate + Succinate  (cytosol)
   Genes: bcr:BCAH187_A2452

2. ATP:propanoate adenyltransferase (rxn35418_c), EC 6.2.1.1, 6.2.1.17
   Propionate + ATP → Propionyladenylate + PPi  (cytosol)
   Genes: btl:BALH_2294 or bal:BACI_c46410 or bcr:BCAH187_A4797

3. Propionyladenylate:Coa Propionyltransferase (rxn35424_c), EC 6.2.1.1, 6.2.1.17
   CoA + Propionyladenylate ⇌ AMP + H+ + Propionyl-CoA  (cytosol)
   Genes: btl:BALH_2294 or bal:BACI_c46410 or bcr:BCAH187_A4797

4. 2-Oxobutanoate formate lyase (rxn35425_c), EC 2.3.1.-, 2.3.1.54
   CoA + 2-Oxobutyrate ⇌ Formate + Propionyl-CoA  (cytosol)
   Genes: bwd:CT694_02910

5. PTAALT-RXN (rxn28107_c), EC 2.3.1.-, 2.3.1.222, 2.3.1.8
   Phosphate + Propionyl-CoA ⇌ CoA + Propionyl phosphate  (cytosol)
   Genes: ban:BA_5636

6. ATP:propanoate phosphotransferase (rxn28091_c), EC 2.7.2.1, 2.7.2.15
   ATP + Propionate ⇌ Propionyl phosphate + ADP  (cytosol)
   Genes: bce:BC4637 or achr:C2U31_11105

7. Glycerone-Phosphate Phosphate-Lyase (Methylglyoxal-Forming) (rxn00748_c), EC 4.2.3.3
   Glycerone-phosphate → Phosphate + 2-Oxopropanal  (cytosol)
   Genes: bcz:BCE33L1416

8. 2-Hydroxybutane-1,2,3-tricarboxylate hydro-lyase (rxn33492_c), EC 4.2.1.79
   2-Methylcitrate ⇌ cis-2-Methylaconitate + H2O  (cytosol)
   Genes: bwe:BcerKBAB4_2157 or btro:FJR70_07940

9. 2-Hydroxybutyrate:NAD+ oxidoreductase (rxn00741_c), EC 1.1.1.27
   2-Hydroxybutyrate + NAD ⇌ NADH + H+ + 2-Oxobutyrate  (cytosol)
   Genes: bwd:CT694_26055 or bcg:BCG9842_B0100 or bwd:CT694_10535

10. Acetoacetyl-CoA:acetate CoA-transferase (rxn00990_c), EC 2.8.3.-, 2.8.3.8
   Acetate + Acetoacetyl-CoA ⇌ Acetyl-CoA + Acetoacetate  (cytosol)
   Genes: btc:CT43_CH2212 or btf:YBT020_11740